Organism: Euzebyella marina. Proteins placed by automatic annotation (unreviewed entries).

Sub-pathway: N(2)-acetyl-L-ornithine from L-glutamate
Step 2 of 4: acetylglutamate kinase (EC 2.7.2.8). Genes: argB (D1013_18235, A0A3G2LA98)
  N-acetyl-L-glutamate + ATP = N-acetyl-L-glutamyl 5-phosphate + ADP [RHEA:14629]
Step 3 of 4: N-acetyl-gamma-glutamyl-phosphate reductase (EC 1.2.1.38). Genes: argC (D1013_18200, A0A3G2LA92)
  N-acetyl-L-glutamate 5-semialdehyde + phosphate + NADP(+) = N-acetyl-L-glutamyl 5-phosphate + NADPH + H(+) [RHEA:21588]

Sub-pathway: carbamoyl phosphate from bicarbonate
Step 1 of 1: carbamoyl-phosphate synthase (glutamine-hydrolyzing) (EC 6.3.5.5). Genes: carA (D1013_17110, A0A3G2L9N1)
  hydrogencarbonate + L-glutamine + 2 ATP + H2O = carbamoyl phosphate + L-glutamate + 2 ADP + phosphate + 2 H(+) [RHEA:18633]
  L-glutamine + H2O = L-glutamate + NH4(+) [RHEA:15889]

Sub-pathway: L-arginine from L-ornithine and carbamoyl phosphate
Step 3 of 3: argininosuccinate lyase (EC 4.3.2.1). Genes: argH (D1013_18250, A0A3G2LAA2)
  2-(N(omega)-L-arginino)succinate = fumarate + L-arginine [RHEA:24020]

Not placed at a step:
Member: N-succinylornithine carbamoyltransferase (EC 2.1.3.11). Genes: argF' (D1013_18225, A0A3G2LAE7)
  N(2)-succinyl-L-ornithine + carbamoyl phosphate = N(2)-succinyl-L-citrulline + phosphate + H(+) [RHEA:25884]
Other members. Genes: argG (D1013_18195, A0A3G2LA97)

Pathway: L-arginine biosynthesis (amino-acid biosynthesis) in Euzebyella marina.
